Organism: Candidatus Nitrosopumilus koreensis AR1. Proteins placed by automatic annotation (unreviewed entries).

Other members. Genes: NKOR_05605 (K0B7T3)

Pathway: poly-(R)-3-hydroxybutanoate biosynthesis (biopolymer metabolism) in Candidatus Nitrosopumilus koreensis AR1.
